Isopentenyl diphosphate biosynthesis via mevalonate pathway in Fusarium langsethiae

Class: Isoprenoid biosynthesis. Proteins placed by automatic annotation (unreviewed entries).

Sub-pathway: isopentenyl diphosphate from (R)-mevalonate
Step 1 of 3: mevalonate kinase (EC 2.7.1.36). Genes: FLAG1_01221 (A0A0N0DHT0)
  (R)-mevalonate + ATP = (R)-5-phosphomevalonate + ADP + H(+) [RHEA:17065]
Step 2 of 3: phosphomevalonate kinase (EC 2.7.4.2). Genes: FLAG1_04850 (A0A0M9EYD3)
  (R)-5-phosphomevalonate + ATP = (R)-5-diphosphomevalonate + ADP [RHEA:16341]
Step 3 of 3: diphosphomevalonate decarboxylase (EC 4.1.1.33). Genes: FLAG1_09716 (A0A0M9EPX9)
  (R)-5-diphosphomevalonate + ATP = isopentenyl diphosphate + ADP + CO2 + phosphate [RHEA:23732]

Not placed at a step:
Other members. Genes: FLAG1_10874 (A0A0M9EMZ5), FLAG1_11241 (A0A0N0DAY6)
